TRIM39.2
Organism: Gallus gallus

Receptors in cell-cell communication lists:
1. LOC769174: listed by ConnectomeDB2025; inferred from the human pair; PMID 36399563